Pathway: Folate biosynthesis - Micrococcus porci
KEGG pathway mpor00790
Organism: Micrococcus porci (Prokaryotes > Bacteria > Actinomycetota > Micrococcus)
The steps and any description are KEGG's general ones. This genome's genes are matched to them by orthology.
Class: Metabolism > Metabolism of cofactors and vitamins

Tetrahydrofolate biosynthesis, GTP => THF (module M00126, complete in this genome):
(1) GTP => Formamidopyrimidine nucleoside triphosphate. GTP + H2O <=> Formamidopyrimidine nucleoside triphosphate (R00428, EC 3.5.4.16). Catalysed by GTP cyclohydrolase IA: folE (KW076_01300).
(2) Formamidopyrimidine nucleoside triphosphate => 2,5-Diaminopyrimidine nucleoside triphosphate. Formamidopyrimidine nucleoside triphosphate + H2O <=> 2,5-Diaminopyrimidine nucleoside triphosphate + Formate (R05046, EC 3.5.4.16). Catalysed by GTP cyclohydrolase IA: folE.
(3) 2,5-Diaminopyrimidine nucleoside triphosphate <=> 2,5-Diamino-6-(5'-triphosphoryl-3',4'-trihydroxy-2'-oxopentyl)-amino-4-oxopyrimidine (R05048, EC 3.5.4.16). Catalysed by GTP cyclohydrolase IA: folE.
(4) 2,5-Diamino-6-(5'-triphosphoryl-3',4'-trihydroxy-2'-oxopentyl)-amino-4-oxopyrimidine => 7,8-Dihydroneopterin 3'-triphosphate. 7,8-Dihydroneopterin 3'-triphosphate + H2O <=> 2,5-Diamino-6-(5'-triphosphoryl-3',4'-trihydroxy-2'-oxopentyl)-amino-4-oxopyrimidine (R04639, EC 3.5.4.16). Catalysed by GTP cyclohydrolase IA: folE.
(5) 7,8-Dihydroneopterin 3'-triphosphate => Dihydroneopterin phosphate. Reaction R04638. No gene is listed for this step.
(6) Dihydroneopterin phosphate => 7,8-Dihydroneopterin. Reaction R04621. No gene is listed for this step.
Alternative to steps 5-6: 7,8-Dihydroneopterin 3'-triphosphate => 7,8-Dihydroneopterin. 7,8-Dihydroneopterin 3'-triphosphate + 3 H2O <=> 7,8-Dihydroneopterin + 3 Orthophosphate (R04620, EC 3.1.3.1). Catalysed by alkaline phosphatase D: KW076_02205, KW076_06210.
(7) 7,8-Dihydroneopterin => 6-(Hydroxymethyl)-7,8-dihydropterin. 7,8-Dihydroneopterin <=> Glycolaldehyde + 6-(Hydroxymethyl)-7,8-dihydropterin (R03504, EC 4.1.2.25). Catalysed by 7,8-dihydroneopterin aldolase/epimerase/oxygenase: folB (KW076_01290).
(8) 6-(Hydroxymethyl)-7,8-dihydropterin => 6-Hydroxymethyl-7,8-dihydropterin diphosphate. ATP + 6-(Hydroxymethyl)-7,8-dihydropterin <=> AMP + 6-Hydroxymethyl-7,8-dihydropterin diphosphate (R03503, EC 2.7.6.3). Catalysed by 2-amino-4-hydroxy-6-hydroxymethyldihydropteridine diphosphokinase: folK (KW076_01285).
(9) From the product of step 7: 6-(Hydroxymethyl)-7,8-dihydropterin => Dihydropteroate. 6-(Hydroxymethyl)-7,8-dihydropterin + 4-Aminobenzoate <=> Dihydropteroate + H2O (R03066, EC 2.5.1.15). Catalysed by dihydropteroate synthase: folP (KW076_01295), folP (KW076_06665).
(10) From the product of step 8: 6-Hydroxymethyl-7,8-dihydropterin diphosphate => Dihydropteroate. 6-Hydroxymethyl-7,8-dihydropterin diphosphate + 4-Aminobenzoate <=> Diphosphate + Dihydropteroate (R03067, EC 2.5.1.15). Catalysed by dihydropteroate synthase: folP.
(11) Dihydropteroate => Dihydrofolate. ATP + Dihydropteroate + L-Glutamate <=> ADP + Orthophosphate + Dihydrofolate (R02237, EC 6.3.2.12, 6.3.2.17). Catalysed by dihydrofolate synthase / folylpolyglutamate synthase: KW076_09240.
(12) Dihydrofolate <=> Tetrahydrofolate. Tetrahydrofolate + NAD+ <=> Dihydrofolate + NADH + H+ (R00936, EC 1.5.1.3). Catalysed by dihydrofolate reductase: KW076_05285. Alternatively: Tetrahydrofolate + NADP+ <=> Dihydrofolate + NADPH + H+ (R00939, EC 1.5.1.3). Catalysed by dihydrofolate reductase: KW076_05285.

Further reactions:
GTP => 2,5-Diamino-6-(5-phospho-D-ribosylamino)pyrimidin-4(3H)-one. GTP + 4 H2O <=> Formate + 2,5-Diamino-6-(5-phospho-D-ribosylamino)pyrimidin-4(3H)-one + 2 Orthophosphate (R00425, EC 3.5.4.25). Catalysed by 3,4-dihydroxy 2-butanone 4-phosphate synthase / GTP cyclohydrolase II: ribB (KW076_08600).
7,8-Dihydroneopterin => 7,8-Dihydroxanthopterin. 7,8-Dihydroneopterin + Oxygen <=> 7,8-Dihydroxanthopterin + Formate + Glycolaldehyde (R11037, EC 1.13.11.81). Catalysed by 7,8-dihydroneopterin aldolase/epimerase/oxygenase: folB.
7,8-Dihydroneopterin <=> 7,8-Dihydromonapterin (R11073, EC 5.1.99.8). Catalysed by 7,8-dihydroneopterin aldolase/epimerase/oxygenase: folB.
Dihydrofolate <=> Folate. Dihydrofolate + NAD+ <=> Folate + NADH + H+ (R02235, EC 1.5.1.3). Catalysed by dihydrofolate reductase: KW076_05285.
Folate => Tetrahydrofolate. Tetrahydrofolate + 2 NAD+ <=> Folate + 2 NADH + 2 H+ (R00937, EC 1.5.1.3). Catalysed by dihydrofolate reductase: KW076_05285.
Tetrahydrofolate <=> THF-L-glutamate. ATP + Tetrahydrofolate + L-Glutamate <=> ADP + Orthophosphate + THF-L-glutamate (R00942, EC 6.3.2.17). Catalysed by dihydrofolate synthase / folylpolyglutamate synthase: KW076_09240.
Folate => Tetrahydrofolate. Tetrahydrofolate + 2 NADP+ <=> Folate + 2 NADPH + 2 H+ (R00940, EC 1.5.1.3). Catalysed by dihydrofolate reductase: KW076_05285.
Dihydrofolate <=> Folate. Dihydrofolate + NADP+ <=> Folate + NADPH + H+ (R02236, EC 1.5.1.3). Catalysed by dihydrofolate reductase: KW076_05285.
7,8-Dihydrobiopterin => Tetrahydrobiopterin. Tetrahydrobiopterin + NADP+ <=> 7,8-Dihydrobiopterin + NADPH + H+ (R11765, EC 1.5.1.3). Catalysed by dihydrofolate reductase: KW076_05285.
Chorismate => 4-Amino-4-deoxychorismate. Chorismate + L-Glutamine <=> 4-Amino-4-deoxychorismate + L-Glutamate (R01716, EC 2.6.1.85). Catalysed by para-aminobenzoate synthetase component II: KW076_01795; para-aminobenzoate synthetase: KW076_11255.
4-Amino-4-deoxychorismate => 4-Aminobenzoate. 4-Amino-4-deoxychorismate <=> 4-Aminobenzoate + Pyruvate (R05553, EC 4.1.3.38). Catalysed by 4-amino-4-deoxychorismate lyase: KW076_04605.
THF-polyglutamate <=> THF-polyglutamate. ATP + THF-polyglutamate(n) + L-Glutamate <=> ADP + Orthophosphate + THF-polyglutamate(n+1) (R04241, EC 6.3.2.17). Catalysed by dihydrofolate synthase / folylpolyglutamate synthase: KW076_09240.

Compounds on the reference map, across all species:
GTP; Tetrahydrofolate; 5-Phospho-alpha-D-ribose 1-diphosphate; 4-Hydroxybenzoate; Chorismate; Glycolaldehyde; Dihydrobiopterin; Tetrahydrobiopterin; Dihydrofolate; Folate; 4-Aminobenzoate; Sepiapterin; Dihydropteroate; 5,6,7,8-Tetrahydromethanopterin; 6-(Hydroxymethyl)-7,8-dihydropterin; 2,5-Diamino-6-(5-phospho-D-ribosylamino)pyrimidin-4(3H)-one; Pyrimidodiazepine; 7,8-Dihydrobiopterin; THF-polyglutamate; 6-Pyruvoyltetrahydropterin; 6-Lactoyl-5,6,7,8-tetrahydropterin; 6-Hydroxymethyl-7,8-dihydropterin diphosphate; 7,8-Dihydroneopterin; 7,8-Dihydroneopterin 3'-triphosphate; Formamidopyrimidine nucleoside triphosphate; 2,5-Diaminopyrimidine nucleoside triphosphate; Molybdopterin; Dihydroneopterin phosphate; Neopterin; 7,8-Dihydromethanopterin; 2,5-Diamino-6-(5'-triphosphoryl-3',4'-trihydroxy-2'-oxopentyl)-amino-4-oxopyrimidine; Biopterin; THF-L-glutamate; 4-Amino-4-deoxychorismate; 4a-Hydroxytetrahydrobiopterin; 7-Cyano-7-carbaguanine; 7-Aminomethyl-7-carbaguanine; Molybdoenzyme molybdenum cofactor; Precursor Z; Tetrahydrosarcinapterin; Adenylated molybdopterin; Guanylyl molybdenum cofactor; 6-Carboxy-5,6,7,8-tetrahydropterin; 7-Carboxy-7-carbaguanine; L-threo-Tetrahydrobiopterin; 4-(beta-D-Ribofuranosyl)aniline 5'-phosphate; N-[(7,8-Dihydropterin-6-yl)methyl]-4-(beta-D-ribofuranosyl)aniline 5'-phosphate; 7,8-Dihydroneopterin 2'-phosphate; 7,8-Dihydroneopterin 2',3'-cyclic phosphate; 5,6,7,8-Tetrahydromonapterin; 7,8-Dihydromonapterin; 7,8-Dihydroxanthopterin; 7,8-Dihydromonapterin 3'-triphosphate; 4-(beta-D-Ribofuranosyl)phenol 5'-phosphate; (8S)-3',8-Cyclo-7,8-dihydroguanosine 5'-triphosphate; Cytidylyl molybdenum cofactor; Thio-molybdenum cofactor; 6-(1'-Hydroxy-2'-oxopropyl)-tetrahydropterin

Modules complete in this genome:
Tetrahydrofolate biosynthesis, GTP => THF (M00126)

Related pathways:
Purine metabolism; Benzoate degradation; Phenylalanine, tyrosine and tryptophan biosynthesis; One carbon pool by folate; Methane metabolism
